Organism: Miscanthus sinensis
Source: MapMan bin assignment (PLAZA 5.0)

Genes assigned to this bin (73):
Misin01G068300 Misin01G069500 Misin01G149400 Misin01G365500 Misin01G368500 Misin01G497600 Misin02G055600 Misin02G056700 Misin02G141500 Misin02G341500 Misin02G358000 Misin03G025500 Misin03G104500 Misin03G135100 Misin03G135200 Misin03G162400 Misin03G364600 Misin04G020400 Misin04G116500 Misin04G154700 Misin04G154800 Misin04G178300 Misin04G399600 Misin05G002500 Misin05G006500
Misin05G059500 Misin07G035400 Misin07G056800 Misin07G164000 Misin07G302900 Misin07G329100 Misin07G330000 Misin07G453400 Misin07G456700 Misin08G034200 Misin08G059100 Misin08G236400 Misin08G248800 Misin08G252600 Misin11G175400 Misin11G258900 Misin12G145600 Misin12G223100 Misin12G263900 Misin13G032900 Misin13G083200 Misin13G106800 Misin13G113500 Misin14G139100 Misin15G047800
Misin15G157600 Misin15G160900 Misin16G179600 Misin16G183200 Misin17G179900 Misin17G180900 Misin18G104100 Misin18G160100 Misin18G218800 Misin18G223200 Misin18G256000 Misin18G256900 Misin19G103100 Misin19G154500 Misin19G216300 Misin19G221200 Misin19G233700 Misin19G245300 Misin19G278700 MisinT139700 MisinT236200 MisinT350700 MisinT542200

MapMan bin: RNA biosynthesis > transcriptional regulation > MYB  transcription factor superfamily > transcription factor (GARP)
Identifier: 15.5.2.3
Parent bin: RNA biosynthesis > transcriptional regulation > MYB  transcription factor superfamily
